# Alanine, aspartate and glutamate metabolism - Solanum stenotomum
KEGG pathway sstn00250
Organism: Solanum stenotomum (Eukaryotes > Plants > Eudicots > Nightshade family)
Projected from a reference pathway through KEGG orthologs, so not all of it need apply to this organism.
Class: Metabolism > Amino acid metabolism

GABA (gamma-Aminobutyrate) shunt (module M00027, complete in this genome):
Step 1: L-Glutamate => 4-Aminobutanoate. L-Glutamate <=> 4-Aminobutanoate + CO2 (R00261, EC 4.1.1.15). Catalysed by glutamate decarboxylase: 125845444, 125856975, 125860667, 125867399, 125869177.
Step 2: 4-Aminobutanoate <=> Succinate semialdehyde. 4-Aminobutanoate + Pyruvate <=> Succinate semialdehyde + L-Alanine (R10178, EC 2.6.1.96). Catalysed by 4-aminobutyrate---pyruvate transaminase: 125863002, 125876233.
Step 3: Succinate semialdehyde => Succinate. Succinate semialdehyde + NAD+ + H2O <=> Succinate + NADH + H+ (R00713, EC 1.2.1.24). Catalysed by succinate-semialdehyde dehydrogenase, mitochondrial: 125851233.

Further reactions:
- L-Glutamate <=> Ammonia + 2-Oxoglutarate. L-Glutamate + NAD+ + H2O <=> 2-Oxoglutarate + Ammonia + NADH + H+ (R00243, EC 1.4.1.3). Catalysed by glutamate dehydrogenase (NAD(P)+): 125860565, 125865026, 125868333, 125873120.
- L-Glutamine + 2-Oxoglutarate => L-Glutamate. 2 L-Glutamate + NAD+ <=> L-Glutamine + 2-Oxoglutarate + NADH + H+ (R00093, EC 1.4.1.14). Catalysed by glutamate synthase (NADH): 125858190.
- L-Glutamate <=> Ammonia + 2-Oxoglutarate. L-Glutamate + NADP+ + H2O <=> 2-Oxoglutarate + Ammonia + NADPH + H+ (R00248, EC 1.4.1.3, 1.4.1.4). Catalysed by glutamate dehydrogenase (NAD(P)+): 125860565, 125865026, 125868333, 125873120; glutamate dehydrogenase (NADP+): 125866855.
- L-Glutamate => L-Glutamine. ATP + L-Glutamate + Ammonia <=> ADP + Orthophosphate + L-Glutamine (R00253, EC 6.3.1.2). Catalysed by glutamine synthetase: 125844018, 125856916, 125861286, 125869118, 125869798.
- L-Glutamine => Ammonia + L-Glutamate. L-Glutamine + H2O <=> L-Glutamate + Ammonia (R00256, EC 6.3.5.5). Catalysed by carbamoyl-phosphate synthase large subunit: 125875274; carbamoyl-phosphate synthase small subunit: 125859395, 125861671.
- L-Glutamine => Carbamoyl phosphate. 2 ATP + L-Glutamine + HCO3- + H2O <=> 2 ADP + Orthophosphate + L-Glutamate + Carbamoyl phosphate (R00575, EC 6.3.5.5). Catalysed by carbamoyl-phosphate synthase large subunit: 125875274; carbamoyl-phosphate synthase small subunit: 125859395, 125861671.
- 2-Oxoglutaramate => 2-Oxoglutarate. 2-Oxoglutaramate + H2O <=> 2-Oxoglutarate + Ammonia (R00269, EC 3.5.1.3). Catalysed by omega-amidase: 125841955, 125873056, 125876190.
- L-Glutamine => D-Glucosamine 6-phosphate. L-Glutamine + D-Fructose 6-phosphate <=> L-Glutamate + D-Glucosamine 6-phosphate (R00768, EC 2.6.1.16). Catalysed by glutamine---fructose-6-phosphate transaminase (isomerizing): 125868126.
- L-Glutamine => 5-Phosphoribosylamine. 5-Phosphoribosylamine + Diphosphate + L-Glutamate <=> L-Glutamine + 5-Phospho-alpha-D-ribose 1-diphosphate + H2O (R01072, EC 2.4.2.14). Catalysed by amidophosphoribosyltransferase: 125862458, 125871452.
- (S)-1-Pyrroline-5-carboxylate <=> L-Glutamate. (S)-1-Pyrroline-5-carboxylate + NAD+ + 2 H2O <=> L-Glutamate + NADH + H+ (R00707, EC 1.2.1.88). Catalysed by 1-pyrroline-5-carboxylate dehydrogenase: 125872973.
- (S)-1-Pyrroline-5-carboxylate <=> L-Glutamate. (S)-1-Pyrroline-5-carboxylate + NADP+ + 2 H2O <=> L-Glutamate + NADPH + H+ (R00708, EC 1.2.1.88). Catalysed by 1-pyrroline-5-carboxylate dehydrogenase: 125872973.
- L-Alanine <=> Pyruvate. L-Alanine + 2-Oxoglutarate <=> Pyruvate + L-Glutamate (R00258, EC 2.6.1.2). Catalysed by alanine transaminase: 125857850, 125857852, 125874512; glutamate--glyoxylate aminotransferase: 125841717, 125867774.
- L-Alanine => Pyruvate. L-Alanine + Glyoxylate <=> Pyruvate + Glycine (R00369, EC 2.6.1.44). Catalysed by alanine-glyoxylate transaminase / (R)-3-amino-2-methylpropionate-pyruvate transaminase: 125854359, 125865502; alanine-glyoxylate transaminase / serine-glyoxylate transaminase / serine-pyruvate transaminase: 125870792; glutamate--glyoxylate aminotransferase: 125841717, 125867774.
- 2-Oxosuccinamate => Oxaloacetate. 2-Oxosuccinamate + H2O <=> Oxaloacetate + Ammonia (R00348, EC 3.5.1.3). Catalysed by omega-amidase: 125841955, 125873056, 125876190.
- L-Aspartate <=> Oxaloacetate. L-Aspartate + 2-Oxoglutarate <=> Oxaloacetate + L-Glutamate (R00355, EC 2.6.1.1). Catalysed by aspartate aminotransferase, chloroplastic: 125878283; aspartate aminotransferase, cytoplasmic: 125842015, 125876421; aspartate aminotransferase, mitochondrial: 125865411, 125875724.
- L-Aspartate => Oxaloacetate. L-Aspartate + H2O + Oxygen <=> Oxaloacetate + Ammonia + Hydrogen peroxide (R00357, EC 1.4.3.16). Catalysed by L-aspartate oxidase: 125862540.
- L-Asparagine => L-Aspartate. L-Asparagine + H2O <=> L-Aspartate + Ammonia (R00485, EC 3.5.1.1). Catalysed by L-asparaginase / beta-aspartyl-peptidase: 125857150, 125860460, 125874858.
- L-Aspartate <=> L-Asparagine. ATP + L-Aspartate + L-Glutamine + H2O <=> AMP + Diphosphate + L-Asparagine + L-Glutamate (R00578, EC 6.3.5.4). Catalysed by asparagine synthase (glutamine-hydrolysing): 125855629, 125872801.
- L-Aspartate => N6-(1,2-Dicarboxyethyl)-AMP. GTP + IMP + L-Aspartate <=> GDP + Orthophosphate + N6-(1,2-Dicarboxyethyl)-AMP (R01135, EC 6.3.4.4). Catalysed by adenylosuccinate synthase: 125848073, 125866060.
- N6-(1,2-Dicarboxyethyl)-AMP => Fumarate. N6-(1,2-Dicarboxyethyl)-AMP <=> Fumarate + AMP (R01083, EC 4.3.2.2). Catalysed by adenylosuccinate lyase: 125876005.
- L-Aspartate => N-Carbamoyl-L-aspartate. Carbamoyl phosphate + L-Aspartate <=> Orthophosphate + N-Carbamoyl-L-aspartate (R01397, EC 2.1.3.2). Catalysed by aspartate carbamoyltransferase catalytic subunit: 125845062.
- L-Aspartate => N-(L-Arginino)succinate. ATP + L-Citrulline + L-Aspartate <=> AMP + Diphosphate + N-(L-Arginino)succinate (R01954, EC 6.3.4.5). Catalysed by argininosuccinate synthase: 125867576.
- N-(L-Arginino)succinate => Fumarate. N-(L-Arginino)succinate <=> Fumarate + L-Arginine (R01086, EC 4.3.2.1). Catalysed by argininosuccinate lyase: 125854859.

Compounds on the reference map, across all species:
Ammonia; Pyruvate; L-Glutamate; 2-Oxoglutarate; Oxaloacetate; L-Alanine; Succinate; L-Aspartate; L-Glutamine; Fumarate; L-Asparagine; Citrate; Carbamoyl phosphate; Succinate semialdehyde; 4-Aminobutanoate; D-Glucosamine 6-phosphate; D-Aspartate; N-Carbamoyl-L-aspartate; 2-Oxoglutaramate; N-Acetyl-L-aspartate; 2-Oxosuccinamate; 5-Phosphoribosylamine; N-(L-Arginino)succinate; N6-(1,2-Dicarboxyethyl)-AMP; (S)-1-Pyrroline-5-carboxylate; N-Acetylaspartylglutamate; beta-Citryl-L-glutamate; N-Acetylaspartylglutamylglutamate

Modules complete in this genome:
- GABA (gamma-Aminobutyrate) shunt (M00027)

Related pathways:
- Glycolysis / Gluconeogenesis; Citrate cycle (TCA cycle); Arginine biosynthesis; Purine metabolism; Pyrimidine metabolism; Glycine, serine and threonine metabolism; Monobactam biosynthesis; Lysine biosynthesis; Arginine and proline metabolism; Histidine metabolism; beta-Alanine metabolism; Cyanoamino acid metabolism; D-Amino acid metabolism; Glutathione metabolism; Amino sugar and nucleotide sugar metabolism; Pyruvate metabolism; Glyoxylate and dicarboxylate metabolism; Butanoate metabolism; C5-Branched dibasic acid metabolism; Nicotinate and nicotinamide metabolism; Pantothenate and CoA biosynthesis; Porphyrin metabolism; Nitrogen metabolism
